Heme O biosynthesis in Ureibacillus thermophilus

Class: Porphyrin-containing compound metabolism. Proteins placed by automatic annotation (unreviewed entries).

Sub-pathway: heme O from protoheme
Step 1 of 1: heme o synthase (EC 2.5.1.141). Genes: ctaB (DKZ56_04145, A0A4P6USX4)
  heme b + (2E,6E)-farnesyl diphosphate + H2O = Fe(II)-heme o + diphosphate [RHEA:28070]
